Gluconeogenesis in Bifidobacterium subtile

Class: Carbohydrate biosynthesis. Proteins placed by automatic annotation (unreviewed entries).

Member: glucose-6-phosphate isomerase (EC 5.3.1.9). Genes: pgi (BISU_1983, A0A087E026), pgi (BISU_1451, A0A087EC28)
  alpha-D-glucose 6-phosphate = beta-D-fructose 6-phosphate [RHEA:11816]
Member: triose-phosphate isomerase (EC 5.3.1.1). Genes: tpiA (BISU_1584, A0A087EBA3)
  D-glyceraldehyde 3-phosphate = dihydroxyacetone phosphate [RHEA:18585]
